AGORA2 Dorea longicatena ERR2221271: Transport, extracellular
Organism: Dorea longicatena ERR2221271
121 reactions and 106 genes.

1. trans-4-hydroxy-L-proline transport
   trans-4-hydroxy-L-proline [extracellular space] + H+ [extracellular space] <=> trans-4-hydroxy-L-proline [cytosol] + H+ [cytosol]

2. Acetaldehyde Reversible Transport
   Acetaldehyde [extracellular space] <=> Acetaldehyde [cytosol]
   MetaNetX MNXR95212

3. N-Acetyl-D-glucosamine transport via PEP:Pyr PTS, EC 2.7.1.69
   N-acetyl-D-glucosamine [extracellular space] + Phosphoenolpyruvate [cytosol] => N-acetyl-D-glucosamine 6-phosphate(2-) [cytosol] + Pyruvate [cytosol]
   Genes: (ERR2221271.contigs.RAST.CDS.1261 or ERR2221271.contigs.RAST.CDS.749) and unknown genes
   MetaNetX MNXR81468

4. N-acetylneuraminic acid uptake via ABC transporter
   N-acetylneuraminate [extracellular space] + ATP [cytosol] + H2O [cytosol] => N-acetylneuraminate [cytosol] + ADP [cytosol] + H+ [cytosol] + phosphate [cytosol]

5. acetate transporter
   Acetate [extracellular space] <=> Acetate [cytosol]

6. Adenosylcobalamin transport via ABC system
   Adenosylcobalamin [extracellular space] + ATP [cytosol] + H2O [cytosol] => Adenosylcobalamin [cytosol] + ADP [cytosol] + H+ [cytosol] + phosphate [cytosol]
   Genes: ERR2221271.contigs.RAST.CDS.2027 and ERR2221271.contigs.RAST.CDS.2025 and ERR2221271.contigs.RAST.CDS.2026
   MetaNetX MNXR79875

7. L-alanyl-L-aspartate transport via ABC system
   L-alanyl-L-aspartate [extracellular space] + ATP [cytosol] + H2O [cytosol] => ADP [cytosol] + L-alanyl-L-aspartate [cytosol] + H+ [cytosol] + phosphate [cytosol]
   Genes: ERR2221271.contigs.RAST.CDS.857 or ERR2221271.contigs.RAST.CDS.855 or ERR2221271.contigs.RAST.CDS.856 or (ERR2221271.contigs.RAST.CDS.853 or ERR2221271.contigs.RAST.CDS.1799)
   MetaNetX MNXR66728

8. L-alanyl-L-glutamine transport via ABC system
   L-alanyl-L-glutamine [extracellular space] + ATP [cytosol] + H2O [cytosol] => ADP [cytosol] + L-alanyl-L-glutamine [cytosol] + H+ [cytosol] + phosphate [cytosol]
   Genes: ERR2221271.contigs.RAST.CDS.857 or ERR2221271.contigs.RAST.CDS.855 or ERR2221271.contigs.RAST.CDS.856 or (ERR2221271.contigs.RAST.CDS.853 or ERR2221271.contigs.RAST.CDS.1799)
   MetaNetX MNXR66733

9. L-alanyl-L-glutamate transport via ABC system
   L-alanyl-L-glutamate [extracellular space] + ATP [cytosol] + H2O [cytosol] => ADP [cytosol] + L-alanyl-L-glutamate [cytosol] + H+ [cytosol] + phosphate [cytosol]
   Genes: ERR2221271.contigs.RAST.CDS.857 or ERR2221271.contigs.RAST.CDS.855 or ERR2221271.contigs.RAST.CDS.856 or (ERR2221271.contigs.RAST.CDS.1799 or ERR2221271.contigs.RAST.CDS.853)
   MetaNetX MNXR27782

10. L-alanylglycine transport via ABC system
   L-alanylglycine [extracellular space] + ATP [cytosol] + H2O [cytosol] => ADP [cytosol] + L-alanylglycine [cytosol] + H+ [cytosol] + phosphate [cytosol]
   Genes: ERR2221271.contigs.RAST.CDS.857 or ERR2221271.contigs.RAST.CDS.855 or ERR2221271.contigs.RAST.CDS.856 or (ERR2221271.contigs.RAST.CDS.853 or ERR2221271.contigs.RAST.CDS.1799)
   MetaNetX MNXR66734

11. L-alanyl-L-histidine transport via ABC system
   L-alanyl-L-histidine [extracellular space] + ATP [cytosol] + H2O [cytosol] => ADP [cytosol] + L-alanyl-L-histidine [cytosol] + H+ [cytosol] + phosphate [cytosol]
   Genes: ERR2221271.contigs.RAST.CDS.857 or ERR2221271.contigs.RAST.CDS.855 or ERR2221271.contigs.RAST.CDS.856 or (ERR2221271.contigs.RAST.CDS.1799 or ERR2221271.contigs.RAST.CDS.853)
   MetaNetX MNXR66735

12. L-alanyl-L-leucine transport via ABC system
   L-alanyl-L-leucine [extracellular space] + ATP [cytosol] + H2O [cytosol] => ADP [cytosol] + L-alanyl-L-leucine [cytosol] + H+ [cytosol] + phosphate [cytosol]
   Genes: ERR2221271.contigs.RAST.CDS.857 or ERR2221271.contigs.RAST.CDS.855 or ERR2221271.contigs.RAST.CDS.856 or (ERR2221271.contigs.RAST.CDS.1799 or ERR2221271.contigs.RAST.CDS.853)
   MetaNetX MNXR66736

13. L-alanyl-L-threonine transport via ABC system
   L-alanyl-L-threonine [extracellular space] + ATP [cytosol] + H2O [cytosol] => ADP [cytosol] + L-alanyl-L-threonine [cytosol] + H+ [cytosol] + phosphate [cytosol]
   Genes: ERR2221271.contigs.RAST.CDS.857 or ERR2221271.contigs.RAST.CDS.855 or ERR2221271.contigs.RAST.CDS.856 or (ERR2221271.contigs.RAST.CDS.1799 or ERR2221271.contigs.RAST.CDS.853)
   MetaNetX MNXR79909

14. Alanine-Sodium symporter
   L-alanine [extracellular space] + Sodium [extracellular space] <=> L-alanine [cytosol] + Sodium [cytosol]
   Genes: ERR2221271.contigs.RAST.CDS.2741 or ERR2221271.contigs.RAST.CDS.1122
   MetaNetX MNXR637

15. arbutin transport via PEP:Pyr PTS
   Arbutin [extracellular space] + Phosphoenolpyruvate [cytosol] => Arbutin 6-phosphate [cytosol] + Pyruvate [cytosol]
   Genes: (ERR2221271.contigs.RAST.CDS.749 or ERR2221271.contigs.RAST.CDS.1261) and unknown genes
   MetaNetX MNXR27756

16. L-arabinose transport via ABC system, EC 3.6.3.17
   L-arabinose [extracellular space] + ATP [cytosol] + H2O [cytosol] => ADP [cytosol] + L-arabinose [cytosol] + H+ [cytosol] + phosphate [cytosol]
   Genes: ((ERR2221271.contigs.RAST.CDS.1341 or ERR2221271.contigs.RAST.CDS.2502 or ERR2221271.contigs.RAST.CDS.1203) and (ERR2221271.contigs.RAST.CDS.1340 or ERR2221271.contigs.RAST.CDS.2501 or ERR2221271.contigs.RAST.CDS.1202) and (ERR2221271.contigs.RAST.CDS.2500 or ERR2221271.contigs.RAST.CDS.1339)) or (ERR2221271.contigs.RAST.CDS.1338 or ERR2221271.contigs.RAST.CDS.875) or (unknown gene and ERR2221271.contigs.RAST.CDS.2147 and unknown gene)
   MetaNetX MNXR774

17. Biotin transport via ABC system
   ATP [cytosol] + Biotin [extracellular space] + H2O [cytosol] => ADP [cytosol] + Biotin [cytosol] + H+ [cytosol] + phosphate [cytosol]
   Genes: ERR2221271.contigs.RAST.CDS.2685 or ERR2221271.contigs.RAST.CDS.867
   MetaNetX MNXR27598

18. Calcium transport via proton antiport, irreversible
   calcium(2+) [extracellular space] + H+ [cytosol] => calcium(2+) [cytosol] + H+ [extracellular space]
   MetaNetX MNXR1036

19. Cob(1)alamin transport via ABC system, EC 3.6.3.33
   ATP [cytosol] + Cob(I)alamin [extracellular space] + H2O [cytosol] => ADP [cytosol] + Cob(I)alamin [cytosol] + H+ [cytosol] + phosphate [cytosol]
   Genes: ERR2221271.contigs.RAST.CDS.2026 and unknown gene and ERR2221271.contigs.RAST.CDS.2027 and ERR2221271.contigs.RAST.CDS.2025
   MetaNetX MNXR81871

20. Cob(II)alamin transport via ABC system
   ATP [cytosol] + Cob(II)alamin [extracellular space] + H2O [cytosol] => ADP [cytosol] + Cob(II)alamin [cytosol] + H+ [cytosol] + phosphate [cytosol]
   Genes: ERR2221271.contigs.RAST.CDS.2027 and ERR2221271.contigs.RAST.CDS.2025 and ERR2221271.contigs.RAST.CDS.2026
   MetaNetX MNXR79901

21. cadmium transport out via ABC system, EC 3.6.3.3, 3.6.3.46
   ATP [cytosol] + Cadmium [cytosol] + H2O [cytosol] => ADP [cytosol] + Cadmium [extracellular space] + H+ [cytosol] + phosphate [cytosol]
   Genes: ERR2221271.contigs.RAST.CDS.3154 or ERR2221271.contigs.RAST.CDS.1217 or ERR2221271.contigs.RAST.CDS.1209 or ERR2221271.contigs.RAST.CDS.1216
   MetaNetX MNXR19981

22. cellobiose transport via PEPPyr PTS
   cellobiose [extracellular space] + Phosphoenolpyruvate [cytosol] => 6-Phospho-beta-D-glucosyl-(1,4)-D-glucose [cytosol] + Pyruvate [cytosol]
   Genes: (ERR2221271.contigs.RAST.CDS.997 and (ERR2221271.contigs.RAST.CDS.996 or ERR2221271.contigs.RAST.CDS.872)) or ERR2221271.contigs.RAST.CDS.998
   MetaNetX MNXR66727

23. L-cysteinylglycine transport via ABC system
   ATP [cytosol] + L-cysteinylglycine [extracellular space] + H2O [cytosol] => ADP [cytosol] + L-cysteinylglycine [cytosol] + H+ [cytosol] + phosphate [cytosol]
   Genes: ERR2221271.contigs.RAST.CDS.857 or ERR2221271.contigs.RAST.CDS.855 or ERR2221271.contigs.RAST.CDS.856 or (ERR2221271.contigs.RAST.CDS.853 or ERR2221271.contigs.RAST.CDS.1799)
   MetaNetX MNXR1130

24. CO2 Transporter via Diffusion
   CO2 [extracellular space] <=> CO2 [cytosol]
   MetaNetX MNXR96810

25. cobalt transport in/out via permease (no H+)
   Co2+ [cytosol] <=> Co2+ [extracellular space]
   Genes: ERR2221271.contigs.RAST.CDS.2109
   MetaNetX MNXR82021

26. chromate transport out via proton antiport
   chromate [cytosol] + H+ [extracellular space] <=> chromate [extracellular space] + H+ [cytosol]
   Genes: ERR2221271.contigs.RAST.CDS.1028 or ERR2221271.contigs.RAST.CDS.1029
   MetaNetX MNXR79905

27. L-cysteine transport via ABC system, EC 3.6.3.21
   ATP [cytosol] + L-cysteine [extracellular space] + H2O [cytosol] => ADP [cytosol] + L-cysteine [cytosol] + H+ [cytosol] + phosphate [cytosol]
   Genes: ERR2221271.contigs.RAST.CDS.2359
   MetaNetX MNXR1366

28. M-diaminopimelic acid ABC transport
   meso-2,6-Diaminoheptanedioate [extracellular space] + ATP [cytosol] + H2O [cytosol] => meso-2,6-Diaminoheptanedioate [cytosol] + ADP [cytosol] + H+ [cytosol] + phosphate [cytosol]
   MetaNetX MNXR1433

29. Fatty acid (dodecanoate) transport via facilitated irreversible diffusion
   laurate [extracellular space] <=> laurate [cytosol]
   MetaNetX MNXR1481

30. 2-dehydro-3-deoxy-D-gluconate transport via proton symport, reversible
   2-Dehydro-3-deoxy-D-gluconate [extracellular space] + H+ [extracellular space] <=> 2-Dehydro-3-deoxy-D-gluconate [cytosol] + H+ [cytosol]
   Genes: ERR2221271.contigs.RAST.CDS.2157
   MetaNetX MNXR1483

31. Deoxyribose transport via ABC system
   ATP [cytosol] + 2-deoxy-D-ribose [extracellular space] + H2O [cytosol] => ADP [cytosol] + 2-deoxy-D-ribose [cytosol] + H+ [cytosol] + phosphate [cytosol]
   Genes: ERR2221271.contigs.RAST.CDS.3184 and (ERR2221271.contigs.RAST.CDS.1381 or ERR2221271.contigs.RAST.CDS.3185 or ERR2221271.contigs.RAST.CDS.1195 or ERR2221271.contigs.RAST.CDS.1193) and ERR2221271.contigs.RAST.CDS.3183 and unknown gene
   MetaNetX MNXR53371

32. ethanol reversible transport via proton symport
   Ethanol [extracellular space] + H+ [extracellular space] <=> Ethanol [cytosol] + H+ [cytosol]

33. iron (II) transport via ABC system
   ATP [cytosol] + Fe2+ [extracellular space] + H2O [cytosol] => ADP [cytosol] + Fe2+ [cytosol] + H+ [cytosol] + phosphate [cytosol]
   Genes: ERR2221271.contigs.RAST.CDS.3148 or ERR2221271.contigs.RAST.CDS.373
   MetaNetX MNXR2211

34. iron (III) transport via ABC system, EC 3.6.3.30
   ATP [cytosol] + Fe3+ [extracellular space] + H2O [cytosol] => ADP [cytosol] + Fe3+ [cytosol] + H+ [cytosol] + phosphate [cytosol]
   MetaNetX MNXR2227

35. Folate Transport via Proton Symport
   Folate [extracellular space] + H+ [extracellular space] <=> Folate [cytosol] + H+ [cytosol]
   MetaNetX MNXR99612

36. formate transport in via proton symport
   Formate [extracellular space] + H+ [extracellular space] <=> Formate [cytosol] + H+ [cytosol]
   Genes: ERR2221271.contigs.RAST.CDS.826
   MetaNetX MNXR2278

37. D-fructose transport via PEP:Pyr PTS
   D-Fructose [extracellular space] + Phosphoenolpyruvate [cytosol] => D-Fructose 1-phosphate [cytosol] + Pyruvate [cytosol]
   Genes: ERR2221271.contigs.RAST.CDS.2425 and unknown gene and ERR2221271.contigs.RAST.CDS.2425 and (ERR2221271.contigs.RAST.CDS.749 or ERR2221271.contigs.RAST.CDS.1261) and ERR2221271.contigs.RAST.CDS.2425
   MetaNetX MNXR82881

38. Transport of D-Fructose via Uniport
   D-Fructose [extracellular space] <=> D-Fructose [cytosol]
   MetaNetX MNXR99663

39. Galactitol transport via PEP:Pyr PTS
   galactitol [extracellular space] + Phosphoenolpyruvate [cytosol] => Galactitol 1-phosphate [cytosol] + Pyruvate [cytosol]
   Genes: unknown genes and (ERR2221271.contigs.RAST.CDS.1261 or ERR2221271.contigs.RAST.CDS.749) and unknown genes
   MetaNetX MNXR2532

40. D-galactose transport via ABC system, EC 3.6.3.17
   ATP [cytosol] + D-Galactose [extracellular space] + H2O [cytosol] => ADP [cytosol] + D-Galactose [cytosol] + H+ [cytosol] + phosphate [cytosol]
   Genes: ERR2221271.contigs.RAST.CDS.2724 and ERR2221271.contigs.RAST.CDS.2720 and (ERR2221271.contigs.RAST.CDS.2719 or ERR2221271.contigs.RAST.CDS.1194)
   MetaNetX MNXR50923

41. D-glucosamine transport via PEP:Pyr PTS
   D-Glucosamine [extracellular space] + Phosphoenolpyruvate [cytosol] => D-Glucosamine 6-phosphate [cytosol] + Pyruvate [cytosol]
   Genes: unknown gene and (ERR2221271.contigs.RAST.CDS.1261 or ERR2221271.contigs.RAST.CDS.749)
   MetaNetX MNXR2545

42. glucosamine transport (proton symport)
   D-Glucosamine [extracellular space] + H+ [extracellular space] <=> D-Glucosamine [cytosol] + H+ [cytosol]

43. D-glucose transport via ABC system, EC 3.6.3.17
   ATP [cytosol] + D-glucose [extracellular space] + H2O [cytosol] => ADP [cytosol] + D-glucose [cytosol] + H+ [cytosol] + phosphate [cytosol]
   Genes: ((ERR2221271.contigs.RAST.CDS.1339 or ERR2221271.contigs.RAST.CDS.2500) and (ERR2221271.contigs.RAST.CDS.1203 or ERR2221271.contigs.RAST.CDS.2502 or ERR2221271.contigs.RAST.CDS.1341) and (ERR2221271.contigs.RAST.CDS.1340 or ERR2221271.contigs.RAST.CDS.2501 or ERR2221271.contigs.RAST.CDS.1202)) or (ERR2221271.contigs.RAST.CDS.875 or ERR2221271.contigs.RAST.CDS.1338)
   MetaNetX MNXR93922

44. D-glucose transport via PEP:Pyr PTS
   D-glucose [extracellular space] + Phosphoenolpyruvate [cytosol] => D-Glucose 6-phosphate [cytosol] + Pyruvate [cytosol]
   Genes: unknown genes and (ERR2221271.contigs.RAST.CDS.749 or ERR2221271.contigs.RAST.CDS.1261) and unknown gene) or (ERR2221271.contigs.RAST.CDS.1191 and ERR2221271.contigs.RAST.CDS.1191)
   MetaNetX MNXR93928

45. L-glutamine transport via ABC system, EC 3.6.3.21
   ATP [cytosol] + L-glutamine [extracellular space] + H2O [cytosol] => ADP [cytosol] + L-glutamine [cytosol] + H+ [cytosol] + phosphate [cytosol]
   Genes: ERR2221271.contigs.RAST.CDS.293 and ERR2221271.contigs.RAST.CDS.292 and unknown gene
   MetaNetX MNXR2704

46. L-glutamate transport via ABC system, EC 3.6.3.21
   ATP [cytosol] + L-glutamate [extracellular space] + H2O [cytosol] => ADP [cytosol] + L-glutamate [cytosol] + H+ [cytosol] + phosphate [cytosol]
   Genes: ERR2221271.contigs.RAST.CDS.731 or ERR2221271.contigs.RAST.CDS.732
   MetaNetX MNXR39726

47. L-glutamate transport via proton symport, reversible
   L-glutamate [extracellular space] + H+ [extracellular space] <=> L-glutamate [cytosol] + H+ [cytosol]
   Genes: ERR2221271.contigs.RAST.CDS.2879 or ERR2221271.contigs.RAST.CDS.460
   MetaNetX MNXR31615

48. Glycyl-L-asparagine transport via ABC system
   ATP [cytosol] + Glycyl-L-asparagine [extracellular space] + H2O [cytosol] => ADP [cytosol] + Glycyl-L-asparagine [cytosol] + H+ [cytosol] + phosphate [cytosol]
   Genes: ERR2221271.contigs.RAST.CDS.857 or ERR2221271.contigs.RAST.CDS.855 or ERR2221271.contigs.RAST.CDS.856 or (ERR2221271.contigs.RAST.CDS.853 or ERR2221271.contigs.RAST.CDS.1799)
   MetaNetX MNXR66738

49. Glycyl-L-aspartate transport via ABC system
   ATP [cytosol] + Glycyl-L-aspartate [extracellular space] + H2O [cytosol] => ADP [cytosol] + Glycyl-L-aspartate [cytosol] + H+ [cytosol] + phosphate [cytosol]
   Genes: ERR2221271.contigs.RAST.CDS.857 or ERR2221271.contigs.RAST.CDS.855 or ERR2221271.contigs.RAST.CDS.856 or (ERR2221271.contigs.RAST.CDS.1799 or ERR2221271.contigs.RAST.CDS.853)
   MetaNetX MNXR66732

50. Gly-Cys ABC transporter
   ATP [cytosol] + Gly-Cys [extracellular space] + H2O [cytosol] => ADP [cytosol] + Gly-Cys [cytosol] + H+ [cytosol] + phosphate [cytosol]
   Genes: ERR2221271.contigs.RAST.CDS.857 or ERR2221271.contigs.RAST.CDS.855 or ERR2221271.contigs.RAST.CDS.856 or (ERR2221271.contigs.RAST.CDS.1799 or ERR2221271.contigs.RAST.CDS.853)
   MetaNetX MNXR29608

51. Glycerol Transport via Channel
   Glycerol [cytosol] <=> Glycerol [extracellular space]
   Genes: ERR2221271.contigs.RAST.CDS.453
   MetaNetX MNXR100343

52. Glycyl-L-glutamine transport via ABC system
   ATP [cytosol] + Glycyl-L-glutamine [extracellular space] + H2O [cytosol] => ADP [cytosol] + Glycyl-L-glutamine [cytosol] + H+ [cytosol] + phosphate [cytosol]
   Genes: ERR2221271.contigs.RAST.CDS.857 or ERR2221271.contigs.RAST.CDS.855 or ERR2221271.contigs.RAST.CDS.856 or (ERR2221271.contigs.RAST.CDS.853 or ERR2221271.contigs.RAST.CDS.1799)
   MetaNetX MNXR66739

53. Glycyl-L-glutamate transport via ABC system
   ATP [cytosol] + Glycyl-L-glutamate [extracellular space] + H2O [cytosol] => ADP [cytosol] + Glycyl-L-glutamate [cytosol] + H+ [cytosol] + phosphate [cytosol]
   Genes: ERR2221271.contigs.RAST.CDS.857 or ERR2221271.contigs.RAST.CDS.855 or ERR2221271.contigs.RAST.CDS.856 or (ERR2221271.contigs.RAST.CDS.1799 or ERR2221271.contigs.RAST.CDS.853)
   MetaNetX MNXR66729

54. Transport of Glycylleucine by the Apical Pept1 Amino Acid Transporters
   Glycylleucine [extracellular space] + H+ [extracellular space] => Glycylleucine [cytosol] + H+ [cytosol]
   Genes: ERR2221271.contigs.RAST.CDS.857 or ERR2221271.contigs.RAST.CDS.855 or ERR2221271.contigs.RAST.CDS.856 or (ERR2221271.contigs.RAST.CDS.1799 or ERR2221271.contigs.RAST.CDS.853)
   MetaNetX MNXR100350

55. Glycyl-L-methionine transport via ABC system
   ATP [cytosol] + Glycyl-L-methionine [extracellular space] + H2O [cytosol] => ADP [cytosol] + Glycyl-L-methionine [cytosol] + H+ [cytosol] + phosphate [cytosol]
   Genes: ERR2221271.contigs.RAST.CDS.857 or ERR2221271.contigs.RAST.CDS.855 or ERR2221271.contigs.RAST.CDS.856 or (ERR2221271.contigs.RAST.CDS.853 or ERR2221271.contigs.RAST.CDS.1799)
   MetaNetX MNXR66730

56. Glycyl-L-phenylalanine transport via ABC system
   ATP [cytosol] + Glycylphenylalanine [extracellular space] + H2O [cytosol] => ADP [cytosol] + Glycylphenylalanine [cytosol] + H+ [cytosol] + phosphate [cytosol]
   Genes: ERR2221271.contigs.RAST.CDS.857 or ERR2221271.contigs.RAST.CDS.855 or ERR2221271.contigs.RAST.CDS.856 or (ERR2221271.contigs.RAST.CDS.853 or ERR2221271.contigs.RAST.CDS.1799)
   MetaNetX MNXR29610

57. Glycyl-L-proline transport via ABC system
   ATP [cytosol] + Glycylproline [extracellular space] + H2O [cytosol] => ADP [cytosol] + Glycylproline [cytosol] + H+ [cytosol] + phosphate [cytosol]
   Genes: ERR2221271.contigs.RAST.CDS.857 or ERR2221271.contigs.RAST.CDS.855 or ERR2221271.contigs.RAST.CDS.856 or (ERR2221271.contigs.RAST.CDS.1799 or ERR2221271.contigs.RAST.CDS.853)
   MetaNetX MNXR27780

58. Glycyl-L-tyrosine transport via ABC system
   ATP [cytosol] + Glycyl-L-tyrosine [extracellular space] + H2O [cytosol] => ADP [cytosol] + Glycyl-L-tyrosine [cytosol] + H+ [cytosol] + phosphate [cytosol]
   Genes: ERR2221271.contigs.RAST.CDS.857 or ERR2221271.contigs.RAST.CDS.855 or ERR2221271.contigs.RAST.CDS.856 or (ERR2221271.contigs.RAST.CDS.853 or ERR2221271.contigs.RAST.CDS.1799)
   MetaNetX MNXR29611

59. glycine reversible transport via sodium symport
   Glycine [extracellular space] + Sodium [extracellular space] <=> Glycine [cytosol] + Sodium [cytosol]
   Genes: ERR2221271.contigs.RAST.CDS.2398
   MetaNetX MNXR2779

60. H2O Transport via Diffusion
   H2O [extracellular space] <=> H2O [cytosol]
   MetaNetX MNXR98641

61. hydrogen transport
   Hydrogen [cytosol] <=> Hydrogen [extracellular space]
   MetaNetX MNXR69200

62. Heme transport via ABC system, EC 3.6.3.41
   ATP [cytosol] + H2O [cytosol] + Protoheme [extracellular space] => ADP [cytosol] + H+ [cytosol] + Protoheme [cytosol] + phosphate [cytosol]
   MetaNetX MNXR76153

63. Mercury (Hg+2) ABC transporter
   ATP [cytosol] + H2O [cytosol] + Hg2+ [cytosol] => ADP [cytosol] + H+ [cytosol] + Hg2+ [extracellular space] + phosphate [cytosol]
   Genes: ERR2221271.contigs.RAST.CDS.3154 or ERR2221271.contigs.RAST.CDS.1216 or ERR2221271.contigs.RAST.CDS.1217 or ERR2221271.contigs.RAST.CDS.1209
   MetaNetX MNXR2956

64. L-histidine transport via ABC system, EC 3.6.3.21
   ATP [cytosol] + H2O [cytosol] + L-histidine [extracellular space] => ADP [cytosol] + H+ [cytosol] + L-histidine [cytosol] + phosphate [cytosol]
   Genes: ERR2221271.contigs.RAST.CDS.1623
   MetaNetX MNXR2971

65. Hypoxanthine Transport
   Hypoxanthine [extracellular space] <=> Hypoxanthine [cytosol]
   Genes: ERR2221271.contigs.RAST.CDS.1260
   MetaNetX MNXR100749

66. Transport of Inositol via Proton Symport, EC 2.6.1.42
   H+ [extracellular space] + myo-inositol [extracellular space] <=> H+ [cytosol] + myo-inositol [cytosol]
   MetaNetX MNXR3112

67. Inulin import through ABC transport system
   ATP [cytosol] + H2O [cytosol] + Chicory inulin [extracellular space] => ADP [cytosol] + H+ [cytosol] + Chicory inulin [cytosol] + phosphate [cytosol]

68. lactose transport via ABC system (import)
   ATP [cytosol] + H2O [cytosol] + Lactose [extracellular space] => ADP [cytosol] + H+ [cytosol] + Lactose [cytosol] + phosphate [cytosol]
   MetaNetX MNXR3207

69. L-leucine reversible transport via proton symport
   H+ [extracellular space] + L-leucine [extracellular space] <=> H+ [cytosol] + L-leucine [cytosol]
   MetaNetX MNXR3223

70. maltohexaose transport via ABC system
   ATP [cytosol] + H2O [cytosol] + Maltohexaose [extracellular space] => ADP [cytosol] + H+ [cytosol] + Maltohexaose [cytosol] + phosphate [cytosol]
   Genes: ERR2221271.contigs.RAST.CDS.136
   MetaNetX MNXR55687

71. Maltotriose transport via ABC system, EC 3.6.3
   ATP [cytosol] + H2O [cytosol] + maltotriose [extracellular space] => ADP [cytosol] + H+ [cytosol] + maltotriose [cytosol] + phosphate [cytosol]
   Genes: unknown genes and ERR2221271.contigs.RAST.CDS.136
   MetaNetX MNXR55689

72. maltose transport via ABC system, EC 3.6.3.19
   ATP [cytosol] + H2O [cytosol] + Maltose [extracellular space] => ADP [cytosol] + H+ [cytosol] + Maltose [cytosol] + phosphate [cytosol]
   Genes: ((ERR2221271.contigs.RAST.CDS.1202 or ERR2221271.contigs.RAST.CDS.2501 or ERR2221271.contigs.RAST.CDS.1340) and (ERR2221271.contigs.RAST.CDS.2502 or ERR2221271.contigs.RAST.CDS.1341 or ERR2221271.contigs.RAST.CDS.1203) and (ERR2221271.contigs.RAST.CDS.2500 or ERR2221271.contigs.RAST.CDS.1339)) or (ERR2221271.contigs.RAST.CDS.875 or ERR2221271.contigs.RAST.CDS.1338) or (unknown gene and ERR2221271.contigs.RAST.CDS.136 and unknown gene)
   MetaNetX MNXR3403

73. maltose transport via PEP:Pyr PTS
   Maltose [extracellular space] + Phosphoenolpyruvate [cytosol] => Maltose 6-phosphate [cytosol] + Pyruvate [cytosol]
   Genes: ERR2221271.contigs.RAST.CDS.1191 and unknown gene and ERR2221271.contigs.RAST.CDS.1191 and (ERR2221271.contigs.RAST.CDS.1261 or ERR2221271.contigs.RAST.CDS.749)
   MetaNetX MNXR3404

74. mannotriose transport via ABC transporter
   ATP [cytosol] + H2O [cytosol] + mannotriose (beta-1,4) [extracellular space] => ADP [cytosol] + H+ [cytosol] + mannotriose (beta-1,4) [cytosol] + phosphate [cytosol]

75. D-mannose transport via PEP:Pyr PTS
   D-Mannose [extracellular space] + Phosphoenolpyruvate [cytosol] => D-Mannose 6-phosphate [cytosol] + Pyruvate [cytosol]
   Genes: ERR2221271.contigs.RAST.CDS.2534 or unknown genes and (ERR2221271.contigs.RAST.CDS.749 or ERR2221271.contigs.RAST.CDS.1261) and ERR2221271.contigs.RAST.CDS.2533)
   MetaNetX MNXR3429

76. L-methionyl-L-alanine transport via ABC system
   ATP [cytosol] + H2O [cytosol] + L-methionyl-L-alanine [extracellular space] => ADP [cytosol] + H+ [cytosol] + L-methionyl-L-alanine [cytosol] + phosphate [cytosol]
   Genes: ERR2221271.contigs.RAST.CDS.857 or ERR2221271.contigs.RAST.CDS.855 or ERR2221271.contigs.RAST.CDS.856 or (ERR2221271.contigs.RAST.CDS.853 or ERR2221271.contigs.RAST.CDS.1799)
   MetaNetX MNXR79907

77. Menaquinone secretion (menaquinone 7)
   Menaquinone 7 [extracellular space] => Menaquinone 7 [cytosol]
   MetaNetX MNXR80882

78. mannitol transport via PEP:Pyr PTS
   D-Mannitol [extracellular space] + Phosphoenolpyruvate [cytosol] => D-Mannitol 1-phosphate [cytosol] + Pyruvate [cytosol]
   Genes: unknown genes and (ERR2221271.contigs.RAST.CDS.749 or ERR2221271.contigs.RAST.CDS.1261) and unknown gene
   MetaNetX MNXR38088

79. manganese transport in via proton symport
   H+ [extracellular space] + Mn2+ [extracellular space] => H+ [cytosol] + Mn2+ [cytosol]
   Genes: ERR2221271.contigs.RAST.CDS.1162
   MetaNetX MNXR69476

80. Sodium Proton Antiporter (H:Na Is 1:1)
   H+ [extracellular space] + Sodium [cytosol] <=> H+ [cytosol] + Sodium [extracellular space]
   Genes: ERR2221271.contigs.RAST.CDS.2392 or (unknown gene and ERR2221271.contigs.RAST.CDS.2392)
   MetaNetX MNXR101803

81. Transport of Ammonium ion, EC 3.2.1.18
   Ammonium [extracellular space] <=> Ammonium [cytosol]
   MetaNetX MNXR82602

82. NMN permease
   NMN [extracellular space] => NMN [cytosol]
   Genes: ERR2221271.contigs.RAST.CDS.2734
   MetaNetX MNXR3830

83. O2 transport in via diffusion
   O2 [extracellular space] => O2 [cytosol]

84. Octadecanoate transport via proton symport
   H+ [extracellular space] + octadecanoate (n-C18:0) [extracellular space] => H+ [cytosol] + octadecanoate (n-C18:0) [cytosol]
   MetaNetX MNXR3943

85. Lead (Pb+2) ABC transporter
   ATP [cytosol] + H2O [cytosol] + Lead [cytosol] => ADP [cytosol] + H+ [cytosol] + Lead [extracellular space] + phosphate [cytosol]
   Genes: ERR2221271.contigs.RAST.CDS.1217 or ERR2221271.contigs.RAST.CDS.1209 or ERR2221271.contigs.RAST.CDS.1216 or ERR2221271.contigs.RAST.CDS.3154
   MetaNetX MNXR94339

86. L-phenylalanine reversible transport via proton symport
   H+ [extracellular space] + L-phenylalanine [extracellular space] <=> H+ [cytosol] + L-phenylalanine [cytosol]
   MetaNetX MNXR29122

87. phosphate transport via ABC system, EC 3.6.3.27
   ATP [cytosol] + H2O [cytosol] + phosphate [extracellular space] => ADP [cytosol] + H+ [cytosol] + 2 phosphate [cytosol]
   Genes: (ERR2221271.contigs.RAST.CDS.1170 or ERR2221271.contigs.RAST.CDS.3113) and (ERR2221271.contigs.RAST.CDS.3114 or ERR2221271.contigs.RAST.CDS.1169) and (ERR2221271.contigs.RAST.CDS.1168 or ERR2221271.contigs.RAST.CDS.3115) and (ERR2221271.contigs.RAST.CDS.3112 or ERR2221271.contigs.RAST.CDS.1171)
   MetaNetX MNXR4293

88. PIt7ir
   3 Sodium [extracellular space] + phosphate [extracellular space] => 3 Sodium [cytosol] + phosphate [cytosol]
   Genes: ERR2221271.contigs.RAST.CDS.3128 or ERR2221271.contigs.RAST.CDS.2332

89. proline transporter
   Sodium [extracellular space] + L-proline [extracellular space] <=> Sodium [cytosol] + L-proline [cytosol]
   Genes: ERR2221271.contigs.RAST.CDS.584
   MetaNetX MNXR4455

90. Putrescine-ABC transport, EC 3.6.3.31
   ATP [cytosol] + H2O [cytosol] + Putrescine [extracellular space] => ADP [cytosol] + H+ [cytosol] + phosphate [cytosol] + Putrescine [cytosol]
   Genes: ERR2221271.contigs.RAST.CDS.2517 and ERR2221271.contigs.RAST.CDS.2519 and unknown gene and ERR2221271.contigs.RAST.CDS.2518 and unknown genes
   MetaNetX MNXR29076

91. raffinose transport via ABC system (import)
   ATP [cytosol] + H2O [cytosol] + Raffinose [extracellular space] => ADP [cytosol] + H+ [cytosol] + phosphate [cytosol] + Raffinose [cytosol]

92. riboflavin transport in via proton symport reversible
   H+ [extracellular space] + Riboflavin [extracellular space] <=> H+ [cytosol] + Riboflavin [cytosol]
   Genes: ERR2221271.contigs.RAST.CDS.750
   MetaNetX MNXR4624

93. salicin transport via PEP:Pyr PTS
   Phosphoenolpyruvate [cytosol] + Salicin [extracellular space] => Pyruvate [cytosol] + Salicin 6-phosphate [cytosol]
   Genes: unknown genes and (ERR2221271.contigs.RAST.CDS.749 or ERR2221271.contigs.RAST.CDS.1261)
   MetaNetX MNXR55898

94. D sorbitol transport via PEPPyr PTS
   Phosphoenolpyruvate [cytosol] + D-glucitol [extracellular space] => Pyruvate [cytosol] + D-Sorbitol 6-phosphate [cytosol]
   Genes: unknown genes and ERR2221271.contigs.RAST.CDS.466 and unknown gene and (ERR2221271.contigs.RAST.CDS.1261 or ERR2221271.contigs.RAST.CDS.749)
   MetaNetX MNXR4785

95. D sorbitol transport in via proton symport
   H+ [extracellular space] + D-glucitol [extracellular space] <=> H+ [cytosol] + D-glucitol [cytosol]
   MetaNetX MNXR27818

96. Siroheme transport via ABC system
   ATP [cytosol] + H2O [cytosol] + Siroheme [extracellular space] => ADP [cytosol] + H+ [cytosol] + phosphate [cytosol] + Siroheme [cytosol]

97. sulfate transport in via proton symport
   H+ [extracellular space] + sulfate [extracellular space] <=> H+ [cytosol] + sulfate [cytosol]
   Genes: ERR2221271.contigs.RAST.CDS.788 or ERR2221271.contigs.RAST.CDS.30 or ERR2221271.contigs.RAST.CDS.437
   MetaNetX MNXR4870

98. spermidine transport via ABC system, EC 3.6.3.31
   ATP [cytosol] + H2O [cytosol] + Spermidine [extracellular space] => ADP [cytosol] + H+ [cytosol] + phosphate [cytosol] + Spermidine [cytosol]
   Genes: ERR2221271.contigs.RAST.CDS.2519 and ERR2221271.contigs.RAST.CDS.2517 and unknown genes and ERR2221271.contigs.RAST.CDS.2518 and unknown gene
   MetaNetX MNXR29075

99. stachyose transport via ABC system (import)
   ATP [cytosol] + H2O [cytosol] + Stachyose [extracellular space] => ADP [cytosol] + H+ [cytosol] + phosphate [cytosol] + Stachyose [cytosol]

100. succinate transport via proton symport
   H+ [extracellular space] + Succinate [extracellular space] <=> H+ [cytosol] + Succinate [cytosol]
   MetaNetX MNXR4949

101. sucrose transport via PEP:Pyr PTS, EC 2.7.1.69
   Phosphoenolpyruvate [cytosol] + Sucrose [extracellular space] => Pyruvate [cytosol] + Sucrose 6-phosphate [cytosol]
   Genes: (ERR2221271.contigs.RAST.CDS.1492 or ERR2221271.contigs.RAST.CDS.1057) and unknown gene and (ERR2221271.contigs.RAST.CDS.1492 or ERR2221271.contigs.RAST.CDS.1057) and (ERR2221271.contigs.RAST.CDS.1261 or ERR2221271.contigs.RAST.CDS.749)
   MetaNetX MNXR4963

102. trehalose transport via PEP:Pyr PTS, EC 2.7.1.69
   Phosphoenolpyruvate [cytosol] + Trehalose [extracellular space] => Pyruvate [cytosol] + alpha,alpha-Trehalose 6-phosphate [cytosol]
   Genes: unknown genes and (ERR2221271.contigs.RAST.CDS.1261 or ERR2221271.contigs.RAST.CDS.749) and unknown gene
   MetaNetX MNXR5126

103. L-tryptophan reversible transport via proton symport
   H+ [extracellular space] + L-tryptophan [extracellular space] <=> H+ [cytosol] + L-tryptophan [cytosol]
   MetaNetX MNXR5145

104. Tetradecanoate transport via proton symport
   H+ [extracellular space] + tetradecanoate (n-C14:0) [extracellular space] => H+ [cytosol] + tetradecanoate (n-C14:0) [cytosol]
   MetaNetX MNXR5159

105. L-tyrosine reversible transport via proton symport
   H+ [extracellular space] + L-tyrosine [extracellular space] <=> H+ [cytosol] + L-tyrosine [cytosol]
   MetaNetX MNXR5180

106. uracil transport in via proton symport
   H+ [extracellular space] + uracil [extracellular space] => H+ [cytosol] + uracil [cytosol]
   Genes: ERR2221271.contigs.RAST.CDS.2142

107. xanthine transport in via proton symport
   H+ [extracellular space] + Xanthine [extracellular space] => H+ [cytosol] + Xanthine [cytosol]
   Genes: ERR2221271.contigs.RAST.CDS.1049 or ERR2221271.contigs.RAST.CDS.819

108. D-xylose transport via ABC system
   ATP [cytosol] + H2O [cytosol] + aldehydo-D-xylose [extracellular space] => ADP [cytosol] + H+ [cytosol] + phosphate [cytosol] + aldehydo-D-xylose [cytosol]
   MetaNetX MNXR79874

109. D-Xylose Reversible Transport
   aldehydo-D-xylose [extracellular space] <=> aldehydo-D-xylose [cytosol]
   Genes: ERR2221271.contigs.RAST.CDS.144 or ERR2221271.contigs.RAST.CDS.145 or ERR2221271.contigs.RAST.CDS.1967
   MetaNetX MNXR105270

110. zinc transport via ABC system, EC 3.6.3.5
   ATP [cytosol] + H2O [cytosol] + Zinc [extracellular space] => ADP [cytosol] + H+ [cytosol] + phosphate [cytosol] + Zinc [cytosol]
   Genes: unknown gene and ERR2221271.contigs.RAST.CDS.1478 and unknown gene
   MetaNetX MNXR5385

111. Major Facilitator (Mfs) Tcdb:2.A.18.6.3
   L-glutamate [extracellular space] + Sodium [extracellular space] => L-glutamate [cytosol] + Sodium [cytosol]
   Genes: ERR2221271.contigs.RAST.CDS.2736 or ERR2221271.contigs.RAST.CDS.2879 or ERR2221271.contigs.RAST.CDS.460

112. Y+Lat2 Utilized Transport
   L-arginine [extracellular space] + Ornithine [cytosol] <=> L-arginine [cytosol] + Ornithine [extracellular space]
   Genes: ERR2221271.contigs.RAST.CDS.2569
   MetaNetX MNXR30738

113. Major Facilitator(MFS) TCDB:2.A.1.14.6
   Chloride [extracellular space] <=> Chloride [cytosol]
   Genes: ERR2221271.contigs.RAST.CDS.3194
   MetaNetX MNXR1218

114. Copper transport via ABC system, EC 3.6.3.4
   ATP [cytosol] + Cu2+ [extracellular space] + H2O [cytosol] => ADP [cytosol] + Cu2+ [cytosol] + H+ [cytosol] + phosphate [cytosol]
   Genes: ERR2221271.contigs.RAST.CDS.1216 or ERR2221271.contigs.RAST.CDS.1209 or ERR2221271.contigs.RAST.CDS.1217 or ERR2221271.contigs.RAST.CDS.3154
   MetaNetX MNXR19990

115. Copper export via ATPase, EC 3.6.3, 3.6.3.4
   ATP [cytosol] + Cu2+ [cytosol] + H2O [cytosol] => ADP [cytosol] + Cu2+ [extracellular space] + H+ [cytosol] + phosphate [cytosol]
   Genes: ERR2221271.contigs.RAST.CDS.1217 or ERR2221271.contigs.RAST.CDS.1209 or ERR2221271.contigs.RAST.CDS.1216 or ERR2221271.contigs.RAST.CDS.3154
   MetaNetX MNXR19990

116. potassium transport via uniport reversible (facilitated diffusion)
   potassium [extracellular space] <=> potassium [cytosol]
   MetaNetX MNXR3189

117. potassium proton antiporter irreversible
   H+ [extracellular space] + potassium [cytosol] => H+ [cytosol] + potassium [extracellular space]
   Genes: (ERR2221271.contigs.RAST.CDS.3155 or ERR2221271.contigs.RAST.CDS.347) or ERR2221271.contigs.RAST.CDS.2019 or (ERR2221271.contigs.RAST.CDS.3156 or ERR2221271.contigs.RAST.CDS.2020 or ERR2221271.contigs.RAST.CDS.348)

118. magnesium transport via ABC system, EC 3.6.3.2
   ATP [cytosol] + H2O [cytosol] + magnesium [extracellular space] => ADP [cytosol] + H+ [cytosol] + magnesium [cytosol] + phosphate [cytosol]
   MetaNetX MNXR3513

119. magnesium transport in/out via permease (no H+)
   magnesium [cytosol] <=> magnesium [extracellular space]
   Genes: ERR2221271.contigs.RAST.CDS.2109
   MetaNetX MNXR3516

120. D-ribose transport out via ABC system
   ATP [cytosol] + H2O [cytosol] + D-ribose [cytosol] => ADP [cytosol] + H+ [cytosol] + phosphate [cytosol] + D-ribose [extracellular space]
   Genes: unknown gene and ERR2221271.contigs.RAST.CDS.3184 and (ERR2221271.contigs.RAST.CDS.1193 or ERR2221271.contigs.RAST.CDS.1195 or ERR2221271.contigs.RAST.CDS.3185 or ERR2221271.contigs.RAST.CDS.1381) and ERR2221271.contigs.RAST.CDS.3183
   MetaNetX MNXR69860

121. D-ribose transport via ABC system, EC 3.6.3.17
   ATP [cytosol] + H2O [cytosol] + D-ribose [extracellular space] => ADP [cytosol] + H+ [cytosol] + phosphate [cytosol] + D-ribose [cytosol]
   Genes: unknown gene and (ERR2221271.contigs.RAST.CDS.1195 or ERR2221271.contigs.RAST.CDS.3185 or ERR2221271.contigs.RAST.CDS.1193 or ERR2221271.contigs.RAST.CDS.1381) and ERR2221271.contigs.RAST.CDS.3184 and ERR2221271.contigs.RAST.CDS.3183
   MetaNetX MNXR69860